Organism: Bos taurus

Inferred computationally, by protein orthology, from the curated human pathway; names of forms and residue numbers follow that pathway's proteins.

Steps in order:

1. The primase component of DNA polymerase:primase synthesizes a 6-10 nucleotide RNA primer at the origin
Inputs: DNA polymerase alpha:primase:DNA polymerase alpha:origin complex + NTP(4-)
Outputs: RNA primer:origin duplex:DNA polymerase alpha:primase complex + DNA polymerase epsilon
Location: nucleoplasm
Catalysed by: DNA polymerase alpha:primase:DNA polymerase alpha:origin complex, DNA-directed RNA polymerase activity (active unit: DNA polymerase alpha:primase) (EC 2.7.7.6)
Where:
  DNA polymerase alpha:primase:DNA polymerase alpha:origin complex = complex of DNA polymerase epsilon:origin complex, DNA polymerase alpha:primase
  DNA polymerase epsilon:origin complex = complex of origin of replication, DNA polymerase epsilon
  DNA polymerase epsilon = complex of POLE, POLE3, POLE4, POLE2
  DNA polymerase alpha:primase = complex of POLA1, PRIM1:PRIM2, POLA2
  PRIM1:PRIM2 = complex of PRIM1, PRIM2
  NTP(4-) = nucleoside 5'-triphoshate(4-)
  RNA primer:origin duplex:DNA polymerase alpha:primase complex = complex of origin of replication, DNA polymerase alpha:primase, RNA primer
References, PMID: 6693436
Follows, from another pathway: DNA polymerase alpha:primase binds at the origin
Followed by: step 2

2. The polymerase component of DNA polymerase alpha:primase synthesizes a 20-nucleotide primer at the origin
Inputs: dGTP + TTP + RNA primer:origin duplex:DNA polymerase alpha:primase complex + dCTP + dATP
Outputs: RNA primer-DNA primer:origin duplex
Location: nucleoplasm
Catalysed by: DNA polymerase alpha:primase, DNA-directed DNA polymerase activity (EC 2.7.7.7)
Where:
  TTP = dTTP(4-)
  RNA primer-DNA primer:origin duplex = complex of RNA primer:origin duplex:DNA polymerase alpha:primase complex, DNA primer
References, PMID: 6094569
Leads on, in another pathway, to: Detection of damage during initiation of DNA synthesis in S-phase; RFC binding displaces Pol Alpha

Members (8): POLA1, POLA2, POLE, POLE2, POLE3, POLE4, PRIM1, PRIM2

These steps make up the pathway: DNA replication initiation
Reactome R-BTA-68952; GO: DNA replication initiation (GO:0006270)

Part of: Synthesis of DNA

References, PMID: 6693436, 11395402